# Carotenoid biosynthesis - Empedobacter falsenii
KEGG pathway efal00906
Organism: Empedobacter falsenii (Prokaryotes > Bacteria > Bacteroidota > Empedobacter)
The steps and any description are KEGG's general ones. This genome's genes are matched to them by orthology.
Only part of this genome's gene assignments is listed here.
Class: Metabolism > Metabolism of terpenoids and polyketides

Lycopene biosynthesis, geranylgeranyl-PP => lycopene (module M00097, complete in this genome):
1. Geranylgeranyl diphosphate => Prephytoene diphosphate. 2 Geranylgeranyl diphosphate <=> Diphosphate + Prephytoene diphosphate (R02065, EC 2.5.1.32). Catalysed by 15-cis-phytoene synthase: FH779_06985.
2. Prephytoene diphosphate => 15-cis-Phytoene. Prephytoene diphosphate <=> Diphosphate + 15-cis-Phytoene (R04218, EC 2.5.1.32). Catalysed by 15-cis-phytoene synthase: FH779_06985.
3. 15-cis-Phytoene => 15,9'-dicis-Phytofluene. Reaction R09653.
4. 15,9'-dicis-Phytofluene => 9,15,9'-tricis-zeta-Carotene. Reaction R09654.
5. 9,15,9'-tricis-zeta-Carotene => 9,9'-dicis-zeta-Carotene. Reaction R09655.
6. 9,9'-dicis-zeta-Carotene => 7,9,9'-tricis-Neurosporene. Reaction R09656.
7. 7,9,9'-tricis-Neurosporene => 7,9,7',9'-tetracis-Lycopene. Reaction R09658.
8. 7,9,7',9'-tetracis-Lycopene => Lycopene. Reaction R07512.
9. From the product of step 2: 15-cis-Phytoene => all-trans-Phytofluene. 15-cis-Phytoene + Acceptor <=> all-trans-Phytofluene + Reduced acceptor (R09692, EC 1.3.99.28, 1.3.99.29, 1.3.99.31). Catalysed by phytoene desaturase: crtI (FH779_06990).
10. all-trans-Phytofluene => all-trans-zeta-Carotene. all-trans-Phytofluene + Acceptor <=> all-trans-zeta-Carotene + Reduced acceptor (R04787, EC 1.3.99.28, 1.3.99.29, 1.3.99.31). Catalysed by phytoene desaturase: crtI.
11. all-trans-zeta-Carotene => all-trans-Neurosporene. all-trans-zeta-Carotene + Reduced acceptor + Oxygen <=> all-trans-Neurosporene + 2 H2O + Acceptor (R04798, EC 1.3.99.26, 1.3.99.28, 1.3.99.31). Catalysed by phytoene desaturase: crtI.
12. all-trans-Neurosporene => Lycopene. all-trans-Neurosporene + Reduced acceptor + Oxygen <=> Lycopene + Acceptor + 2 H2O (R04800, EC 1.3.99.26, 1.3.99.31). Catalysed by phytoene desaturase: crtI.

Zeaxanthin biosynthesis, lycopene => beta-carotene => zeaxanthin (module M01045, partly present):
1. Lycopene => gamma-Carotene. Reaction R05341.
2. gamma-Carotene => beta-Carotene. Reaction R03824.
3. beta-Carotene => beta-Cryptoxanthin. beta-Carotene + 2 Reduced ferredoxin + H+ + Oxygen <=> beta-Cryptoxanthin + 2 Oxidized ferredoxin + H2O (R07558, EC 1.14.15.24). Catalysed by beta-carotene 3-hydroxylase: FH779_06970.
4. beta-Cryptoxanthin => Zeaxanthin. beta-Cryptoxanthin + 2 Reduced ferredoxin + H+ + Oxygen <=> Zeaxanthin + 2 Oxidized ferredoxin + H2O (R07559, EC 1.14.15.24). Catalysed by beta-carotene 3-hydroxylase: FH779_06970.

Further reactions:
* alpha-Carotene => Zeinoxanthin. alpha-Carotene + 2 Reduced ferredoxin + H+ + Oxygen <=> Zeinoxanthin + 2 Oxidized ferredoxin + H2O (R07530, EC 1.14.15.24). Catalysed by beta-carotene 3-hydroxylase: FH779_06970.
* Canthaxanthin => Phoenicoxanthin. Canthaxanthin + 2 Reduced ferredoxin + H+ + Oxygen <=> Phoenicoxanthin + 2 Oxidized ferredoxin + H2O (R07568, EC 1.14.15.24). Catalysed by beta-carotene 3-hydroxylase: FH779_06970.
* Phoenicoxanthin => Astaxanthin. Phoenicoxanthin + 2 Reduced ferredoxin + H+ + Oxygen <=> Astaxanthin + 2 Oxidized ferredoxin + H2O (R07572, EC 1.14.15.24). Catalysed by beta-carotene 3-hydroxylase: FH779_06970.
* Prephytoene diphosphate => 15-cis-Phytoene. Prephytoene diphosphate <=> all-trans-Phytoene + Diphosphate (R07270, EC 2.5.1.32). Catalysed by 15-cis-phytoene synthase: FH779_06985.
* alpha-Cryptoxanthin => Lutein. alpha-Cryptoxanthin + 2 Reduced ferredoxin + H+ + Oxygen <=> Lutein + 2 Oxidized ferredoxin + H2O (R07851, EC 1.14.15.24). Catalysed by beta-carotene 3-hydroxylase: FH779_06970.
* Echinenone => 3'-Hydroxyechinenone. Echinenone + 2 Reduced ferredoxin + H+ + Oxygen <=> 3'-Hydroxyechinenone + 2 Oxidized ferredoxin + H2O (R07561, EC 1.14.15.24). Catalysed by beta-carotene 3-hydroxylase: FH779_06970.
* 3'-Hydroxyechinenone => Adonixanthin. 3'-Hydroxyechinenone + 2 Reduced ferredoxin + H+ + Oxygen <=> Adonixanthin + 2 Oxidized ferredoxin + H2O (R07569, EC 1.14.15.24). Catalysed by beta-carotene 3-hydroxylase: FH779_06970.
* Echinenone => 3-Hydroxyechinenone. Echinenone + 2 Reduced ferredoxin + H+ + Oxygen <=> 3-Hydroxyechinenone + 2 Oxidized ferredoxin + H2O (R07562, EC 1.14.15.24). Catalysed by beta-carotene 3-hydroxylase: FH779_06970.
* 3-Hydroxyechinenone => Adonixanthin. 3-Hydroxyechinenone + 2 Reduced ferredoxin + H+ + Oxygen <=> Adonixanthin + 2 Oxidized ferredoxin + H2O (R07570, EC 1.14.15.24). Catalysed by beta-carotene 3-hydroxylase: FH779_06970.

Modules complete in this genome:
* Lycopene biosynthesis, geranylgeranyl-PP => lycopene (M00097)
